NAD metabolism in Rubeoparvulum massiliense DSM 100479
Subsystem of AGORA2 Rubeoparvulum massiliense DSM 100479, a genome-scale metabolic model of Rubeoparvulum massiliense DSM 100479, version 2.01. It holds 13 reactions and 12 genes.

1. NAD Kinase (NADK), EC 2.7.1.23
   ATP + NAD+ → ADP + H+ + NADP+  (cytosol)
   Genes: BN1691_RS08885
   Rhea 18632; KEGG R00104; MetaNetX MNXR101882

2. NAD kinase (dTTP) (NADK2), EC 2.7.1.23
   dTTP + NAD+ → dTDP + H+ + NADP+  (cytosol)
   Genes: BN1691_RS08885
   MetaNetX MNXR94325

3. nicotinamide-nucleotide adenylyltransferase (NMNAT), EC 2.7.7.1, 2.7.7.18
   ATP + H+ + NMN → NAD+ + Diphosphate  (cytosol)
   Genes: BN1691_RS00860
   Rhea 21363; KEGG R00137; MetaNetX MNXR95841

4. Purine-Nucleoside Phosphorylase (PNP), EC 2.4.2.-, 2.4.2.1
   phosphate + N-Ribosylnicotinamide ⇌ H+ + Nicotinamide + alpha-D-Ribose 1-phosphate  (cytosol)
   Genes: (BN1691_RS10720 or BN1691_RS10725) or (BN1691_RS10725 or BN1691_RS10720)
   KEGG R02294; MetaNetX MNXR103048

5. nicotinamidase (NNAM), EC 3.5.1.19
   H2O + Nicotinamide → Nicotinate + Ammonium  (cytosol)
   Genes: BN1691_RS10145
   MetaNetX MNXR83458

6. nicotinic acid mononucleotide pyrophosphorylase (NAMNPP), EC 6.3.4.21
   ATP + H2O + Nicotinate + 5-Phospho-alpha-D-ribose 1-diphosphate → ADP + Nicotinate D-ribonucleotide + phosphate + Diphosphate  (cytosol)
   Genes: BN1691_RS06140

7. Nicotinate-Nucleotide Adenylyltransferase (NNATr), EC 2.7.7.1, 2.7.7.18
   ATP + H+ + Nicotinate D-ribonucleotide → Deamino-NAD+ + Diphosphate  (cytosol)
   Genes: BN1691_RS00860
   Rhea 22863; KEGG R03005; MetaNetX MNXR101978

8. NAD synthase (nh3) (NADS1), EC 6.3.1.5, 6.3.5.1
   ATP + Deamino-NAD+ + Ammonium → AMP + H+ + NAD+ + Diphosphate  (cytosol)
   Genes: BN1691_RS01420
   Rhea 21191; KEGG R00189; MetaNetX MNXR101897

9. Nicotinate-nucleotide dimethylbenzimidazole phosphoribosyltransferase (NNDMBRT), EC 2.4.2.21
   5,6-Dimethylbenzimidazole + Nicotinate D-ribonucleotide → N1-(5-Phospho-alpha-D-ribosyl)-5,6-dimethylbenzimidazole + H+ + Nicotinate  (cytosol)
   MetaNetX MNXR3837

10. NAPRTase (NAPRT), EC 2.4.2.11
   H+ + Nicotinate + 5-Phospho-alpha-D-ribose 1-diphosphate → Nicotinate D-ribonucleotide + Diphosphate  (cytosol)
   Genes: BN1691_RS06140
   MetaNetX MNXR101910

11. Nicotinate D-Ribonucleotide Phosphohydrolase (NT5C), EC 3.1.3.-, 3.1.3.5
   H2O + Nicotinate D-ribonucleotide → Nicotinate D-ribonucleoside + phosphate  (cytosol)
   Genes: (BN1691_RS13795 or BN1691_RS11830 or BN1691_RS11525) or BN1691_RS13450
   Rhea 30938; KEGG R03346; MetaNetX MNXR102027

12. nucleotide phosphatase (NP1_r), EC 2.4.2.1
   H+ + Nicotinate + alpha-D-Ribose 1-phosphate ⇌ Nicotinate D-ribonucleoside + phosphate  (cytosol)
   Genes: BN1691_RS10720 or BN1691_RS10725
   MetaNetX MNXR3856

13. Nicotinamide-D-Ribonucleotide Amidohydrolase (r0527), EC 3.5.1.42
   H2O + NMN ⇌ Ammonium + Nicotinate D-ribonucleotide  (cytosol)
   Genes: BN1691_RS12050
   MetaNetX MNXR83456

Genes: BN1691_RS08885, BN1691_RS01420, BN1691_RS06140, BN1691_RS00860, BN1691_RS10145, BN1691_RS10720, BN1691_RS10725, BN1691_RS13795, BN1691_RS11830, BN1691_RS11525, BN1691_RS13450, BN1691_RS12050